AGORA2 Alistipes finegoldii DSM 17242: Reactions with no subsystem
Organism: Alistipes finegoldii DSM 17242
7 reactions and 1 gene.

reaction | equation | compartment | EC | gene rule | PMID
ATP synthase (four protons for one ATP), periplasmatic | ADP [cytosol] + 4 H+ [periplasm] + phosphate [cytosol] ⇌ ATP [cytosol] + H2O [cytosol] + 3 H+ [cytosol] | several | 3.6.3.14 | - | -
cytochrome oxidase bd (menaquinol-8: 2 protons), periplasmatic | 2 H+ [cytosol] + Menaquinol 8 [cytosol] + 0.5 O2 [cytosol] → H2O [cytosol] + 2 H+ [periplasm] + Menaquinone 8 [cytosol] | several | - | - | -
biomass406 | 0.0030965 10-Formyltetrahydrofolate + 0.0030965 2-Demethylmenaquinone 8 + 0.0030965 5-Methyltetrahydrofolate + 0.0030965 acyl carrier protein + 0.025011 Peptidoglycan polymer (n subunits) + 0.0030965 Adenosylcobalamin + 0.42793 L-alanine + 0.0030965 S-Adenosyl-L-methionine + 0.2467 L-arginine + 0.20083 L-asparagine + 0.20083 L-aspartate + 40.1102 ATP + 0.0030965 calcium(2+) + 0.0030965 Chloride + 0.010648 cardiolipin (tetraoctadecanoyl, n-C18:0) + 0.010648 cardiolipin (14-methyl-hexadecanoyl, anteiso-C17) + 0.010648 cardiolipin (15-methyl-hexadecanoyl, iso-C17) + 0.0030965 CoA + 0.0030965 Co2+ + 0.025011 core oligosaccharide lipid A + 0.084104 CTP + 0.0030965 Cu2+ + 0.076146 L-cysteine + 0.01389 dATP + 0.018149 dCTP + 0.018149 dGTP + DNA replication + 0.02504 dTDP-L-rhamnose + 0.01389 dTTP + 0.0030965 FAD + 0.0030965 Fe2+ + 0.0030965 Fe3+ + 0.21909 L-glutamine + 0.21909 L-glutamate + 0.50987 Glycine + 0.0030965 Reduced glutathione + 0.13541 GTP + 35.5403 H2O + 0.079264 L-histidine + 0.2418 L-isoleucine + 0.0030965 potassium + 0.02504 KDO(2)-lipid IV(A) with laurate + 0.37539 L-leucine + 0.28544 L-lysine + 0.1278 L-methionine + 0.0030965 magnesium + 0.0030965 Mn2+ + 0.0030965 Menaquinone 8 + 0.0030965 NAD+ + 0.0030965 NADP+ + 0.010648 phosphatidylethanolamine (dioctadecanoyl, n-C18:0) + 0.010648 Phosphatidylethanolamine (14-methyl-hexadecanoyl, anteiso-C17) + 0.010648 Phosphatidylethanolamine (15-methyl-hexadecanoyl, iso-C17) + 0.010648 Phosphatidylglycerol (dioctadecanoyl, n-C18:0) + 0.010648 Phosphatidylglycerol (14-methyl-hexadecanoyl, anteiso-C17) + 0.010648 Phosphatidylglycerol (15-methyl-hexadecanoyl, iso-C17) + 0.15452 L-phenylalanine + 0.0030965 Protoheme + 0.18435 L-proline + Protein biosynthesis + 0.0030965 Putrescine + 0.0030965 Pyridoxal 5-phosphate + 0.0030965 Ubiquinone-8 + 0.0030965 Riboflavin + RNA transcription + 0.17946 L-serine + 0.0030965 Siroheme + 0.0030965 sulfate + 0.0030965 Spermidine + 0.0030965 5,6,7,8-Tetrahydrofolate + 0.0030965 Thiamine diphosphate + 0.21107 L-threonine + 0.047202 L-tryptophan + 0.12068 L-tyrosine + 0.025011 Undecaprenyl diphosphate + 0.090832 UTP + 0.35223 L-valine + 0.0030965 Zinc → 0.025011 Peptidoglycan polymer (n-1 subunits) + 40 ADP + 0.0030965 apoprotein + Produced biomass + 0.0030965 Cobinamide + 0.0030965 5,6-Dimethylbenzimidazole + 40 H+ + 39.9969 phosphate + 0.4846 Diphosphate | cytosol | - | - | -
cytochrome oxidase bd (ubiquinol-8: 2 protons), periplasmatic | 2 H+ [cytosol] + 0.5 O2 [cytosol] + Ubiquinol-8 [cytosol] → H2O [cytosol] + 2 H+ [periplasm] + Ubiquinone-8 [cytosol] | several | - | - | -
flavin reductase (NAD) | H+ + NADH + Riboflavin → NAD+ + Reduced riboflavin | cytosol | 1.5.1.36, 1.5.1.41 | g.27343.CDS.2223 | -
hydrogenase (ubiquinone-8: 2 protons), periplasmatic | Hydrogen [cytosol] + 2 H+ [cytosol] + Ubiquinone-8 [cytosol] → 2 H+ [periplasm] + Ubiquinol-8 [cytosol] | several | - | - | -
NADH dehydrogenase (ubiquinone-8 & 3.5 protons), periplasmatic | 4.5 H+ [cytosol] + NADH [cytosol] + Ubiquinone-8 [cytosol] → 3.5 H+ [periplasm] + NAD+ [cytosol] + Ubiquinol-8 [cytosol] | several | - | - | -